RNA biosynthesis > RNA polymerase II-dependent transcription > transcription co-activation > MEDIATOR complex > regulatory kinase module > component CDK8
Chara braunii, MapMan bin assignment (PLAZA 5.0)

Identifier: 15.3.4.4.4.3
Parent bin: RNA biosynthesis > RNA polymerase II-dependent transcription > transcription co-activation > MEDIATOR complex > regulatory kinase module

Genes assigned to this bin (1):
- CBR_g69736
